Urea degradation in Ceratobasidium theobromae

Class: Nitrogen metabolism. Proteins placed by automatic annotation (unreviewed entries).

Sub-pathway: CO(2) and NH(3) from urea (urease route)
Step 1 of 1: urease (EC 3.5.1.5). Genes: CTheo_4409 (A0A5N5QKI9)
  urea + 2 H2O + H(+) = hydrogencarbonate + 2 NH4(+) [RHEA:20557]
